Pathway: Pentose and glucuronate interconversions - Micromonospora aurantiaca
KEGG pathway mau00040
Organism: Micromonospora aurantiaca (Prokaryotes > Bacteria > Actinomycetota > Micromonospora)
The steps and any description are KEGG's general ones. This genome's genes are matched to them by orthology.
Class: Metabolism > Carbohydrate metabolism

## Glucuronate degradation, glucuronate => pyruvate + glyceraldehyde-3P (module M00061, complete in this genome)
1) D-Glucuronate <=> D-Fructuronate (R01482, EC 5.3.1.12). Catalysed by glucuronate isomerase: Micau_3548.
2) D-Fructuronate <=> D-Mannonate. D-Mannonate + NAD+ <=> D-Fructuronate + NADH + H+ (R02454, EC 1.1.1.57). Catalysed by fructuronate reductase: Micau_3550.
3) D-Mannonate <=> 2-Dehydro-3-deoxy-D-gluconate. D-Mannonate <=> 2-Dehydro-3-deoxy-D-gluconate + H2O (R05606, EC 4.2.1.8). Catalysed by mannonate dehydratase: Micau_3922.
4) 2-Dehydro-3-deoxy-D-gluconate <=> 2-Dehydro-3-deoxy-6-phospho-D-gluconate. ATP + 2-Dehydro-3-deoxy-D-gluconate <=> ADP + 2-Dehydro-3-deoxy-6-phospho-D-gluconate (R01541, EC 2.7.1.45). Catalysed by 2-dehydro-3-deoxygluconokinase: Micau_3540.
5) 2-Dehydro-3-deoxy-6-phospho-D-gluconate <=> Pyruvate + D-Glyceraldehyde 3-phosphate. 2-Dehydro-3-deoxy-6-phospho-D-gluconate <=> D-Glyceraldehyde 3-phosphate + Pyruvate (R05605, EC 4.1.2.14). Catalysed by 2-dehydro-3-deoxyphosphogluconate aldolase / (4S)-4-hydroxy-2-oxoglutarate aldolase: Micau_3539.

## Further reactions
* UDP-glucose <=> UDP-glucuronate. UDP-glucose + H2O + 2 NAD+ <=> UDP-glucuronate + 2 NADH + 2 H+ (R00286, EC 1.1.1.22). Catalysed by UDPglucose 6-dehydrogenase: Micau_0940.
* D-Xylulose <=> D-Xylulose 5-phosphate. ATP + D-Xylulose <=> ADP + D-Xylulose 5-phosphate (R01639, EC 2.7.1.17). Catalysed by xylulokinase: Micau_5047.
* D-Glucose 1-phosphate => UDP-glucose. UTP + D-Glucose 1-phosphate <=> Diphosphate + UDP-glucose (R00289, EC 2.7.7.9). Catalysed by UTP--glucose-1-phosphate uridylyltransferase: Micau_0710, Micau_1839.
* D-Galacturonate <=> D-Tagaturonate (R01983, EC 5.3.1.12). Catalysed by glucuronate isomerase: Micau_3548.
* D-Xylose <=> D-Xylulose (R01432, EC 5.3.1.5). Catalysed by xylose isomerase: Micau_5048.
* Xylitol => D-Xylose. Xylitol + Oxygen <=> D-Xylose + Hydrogen peroxide (R07152, EC 1.1.3.41). Catalysed by alditol oxidase: Micau_4754.
* Pectate => 4-(4-Deoxy-alpha-D-gluc-4-enuronosyl)-D-galacturonate. Pectate <=> 4-(4-Deoxy-alpha-D-gluc-4-enuronosyl)-D-galacturonate + Pectate (R02361, EC 4.2.2.2). Catalysed by pectate lyase: Micau_3552, Micau_3623, Micau_2999.
* D-Ribulose 5-phosphate <=> D-Xylulose 5-phosphate (R01529, EC 5.1.3.1). Catalysed by ribulose-phosphate 3-epimerase: Micau_2354.
* D-Ribitol 5-phosphate <=> D-Ribulose 5-phosphate. D-Ribitol 5-phosphate + NADP+ <=> D-Ribulose 5-phosphate + NADPH + H+ (R01525, EC 1.1.1.405). Catalysed by ribitol-5-phosphate 2-dehydrogenase (NADP+) / D-ribitol-5-phosphate cytidylyltransferase: Micau_2081.
* D-Ribulose <=> D-Ribulose 5-phosphate. ATP + D-Ribulose <=> ADP + D-Ribulose 5-phosphate (R01526, EC 2.7.1.16). Catalysed by L-ribulokinase: Micau_3679.
* L-Arabinose <=> L-Ribulose (R01761, EC 5.3.1.4). Catalysed by L-arabinose isomerase: Micau_3673.
* L-Ribulose <=> L-Ribulose 5-phosphate. ATP + L-Ribulose <=> ADP + L-Ribulose 5-phosphate (R02439, EC 2.7.1.16). Catalysed by L-ribulokinase: Micau_3679.
* L-Ribulose 5-phosphate <=> L-Xylulose 5-phosphate (R03244, EC 5.1.3.22). Catalysed by L-ribulose-5-phosphate 3-epimerase: Micau_4783.
* L-Ribulose 5-phosphate <=> D-Xylulose 5-phosphate (R05850, EC 5.1.3.4). Catalysed by L-ribulose-5-phosphate 4-epimerase: Micau_3678.
* D-Ribitol 5-phosphate <=> CDP-ribitol. CTP + D-Ribitol 5-phosphate <=> Diphosphate + CDP-ribitol (R02921, EC 2.7.7.40). Catalysed by ribitol-5-phosphate 2-dehydrogenase (NADP+) / D-ribitol-5-phosphate cytidylyltransferase: Micau_2081.

## Modules complete in this genome
* Glucuronate degradation, glucuronate => pyruvate + glyceraldehyde-3P (M00061)
